Nitrogen metabolism in Listeria rocourtiae FSL F6 920
Subsystem of EMBL GEMs Listeria rocourtiae FSL F6 920, a genome-scale metabolic model of Listeria rocourtiae FSL F6 920. It holds 5 reactions and 4 genes.
The model file names no subsystems; reactions are grouped by the subsystem or pathway that their identifiers have in BiGG, VMH, KEGG or MetaCyc, so a group may be only a fragment of its pathway.

reaction | equation | compartment | EC | gene rule | PMID
Allantoinase | Allantoin + H2O -> Allantoate + H+ | cytosol | 3.5.2.5 | WP_036073598.1 or WP_036073766.1 | -
Nitric oxide dioxygenase | NADH + 2 Nitric oxide + 2 O2 -> H+ + NAD+ + 2 Nitrate | cytosol | 1.14.12.17 | WP_036071124.1 | -
Nitric oxide dioxygenase | NADPH + 2 Nitric oxide + 2 O2 -> H+ + NADP+ + 2 Nitrate | cytosol | 1.14.12.17 | WP_036071124.1 | -
Nitrite Reductase (Menaquinole-8, periplasm) | 3 Menaquinol 8 [cytosol] + 2 H+ [periplasm] + Nitrite [periplasm] -> 3 Menaquinone 8 [cytosol] + 2 H2O [periplasm] + Ammonium [periplasm] | several | - | - | -
Ureidoglycolate hydrolase | 2 H+ + H2O + (-)-Ureidoglycolate -> CO2 + Glyoxylate + 2 Ammonium | cytosol | 3.5.3.19 | WP_036074137.1 | -

Genes: WP_036073598.1, WP_036073766.1, WP_036071124.1, WP_036074137.1